MapMan bin: Cytoskeleton organisation > microtubular network > microtubule dynamics > microtubule-stabilizing factor (WDL)
Species: Manihot esculenta
Database: MapMan bin assignment (MapMan store resource 540)
Identifier: 20.1.5.2
Parent bin: Cytoskeleton organisation > microtubular network > microtubule dynamics

Genes assigned to this bin (14):
- LOC110603787 (protein WVD2-like 5)
- LOC110609381 (protein WVD2-like 7)
- LOC110615550 (protein WVD2-like 7)
- LOC110605135 (protein WVD2-like 7)
- LOC110602745 (protein WVD2-like 3)
- LOC110601413 (protein WVD2-like 7)
- LOC110612190 (protein WVD2-like 6)
- LOC110601882 (protein WVD2-like 7)
- LOC110605193 (protein WVD2-like 7)
- LOC110621970 (protein WVD2-like 4)
- LOC110623136 (protein WVD2-like 1)
- LOC110621271 (protein WVD2-like 4)
- LOC110610354 (protein WVD2-like 3)
- LOC110620293 (protein WVD2-like 1)
